A KEGG organism pathway
Organism: Mesocricetus auratus (golden hamster) (Eukaryotes > Animals > Mammals > Rodents)
The steps and any description are KEGG's general ones. This genome's genes are matched to them by orthology.

Genes
* 101837227: S-phase kinase-associated protein 1-like [K03094]
* Skp1 (110340475): S-phase kinase-associated protein 1 [K03094]
* 121133135: S-phase kinase-associated protein 1-like [K03094]
* 121137482: S-phase kinase-associated protein 1-like [K03094]
* Csnk2b (101824764): casein kinase II subunit beta isoform X2 [K03115]
* Max (101828909): protein max isoform X1 [K04453]
* 121140006: protein max-like [K04453]
* Ep300 (101838297): histone acetyltransferase p300 isoform X1 [K04498; EC 2.3.1.48]
* Crebbp (101842987): CREB-binding protein isoform X1 [K04498; EC 2.3.1.48]
* Tfdp1 (101840311): transcription factor Dp-1 isoform X1 [K04683]
* Hdac1 (101822951): histone deacetylase 1 [K06067; EC 3.5.1.98]
* Hdac2 (101836614): histone deacetylase 2 [K06067; EC 3.5.1.98]
* 121139983: histone deacetylase 1-like [K06067; EC 3.5.1.98]
* 101826197: ubiquitin-conjugating enzyme E2 D2B [K06689; EC 2.3.2.23]
* 101827280: ubiquitin-conjugating enzyme E2 D3-like [K06689; EC 2.3.2.23]
* 101828312: ubiquitin-conjugating enzyme E2 D2-like [K06689; EC 2.3.2.23]
* Ube2d1 (101828447): ubiquitin-conjugating enzyme E2 D1 isoform X2 [K06689; EC 2.3.2.23]
* Ube2d4 (101833214): ubiquitin-conjugating enzyme E2 D4 isoform X3 [K06689; EC 2.3.2.23]
* Ube2d2 (101833974): ubiquitin-conjugating enzyme E2 D2 isoform X2 [K06689; EC 2.3.2.23]
* Ube2d3 (101839765): ubiquitin-conjugating enzyme E2 D3 isoform X2 [K06689; EC 2.3.2.23]
* 121139832: ubiquitin-conjugating enzyme E2 D3-like [K06689; EC 2.3.2.23]
* Bap1 (101823335): ubiquitin carboxyl-terminal hydrolase BAP1 isoform X1 [K08588; EC 3.4.19.12]
* Yy1 (101831651): transcriptional repressor protein YY1 [K09201]
* Yy2 (106020717): transcription factor YY2 [K09201]
* E2f6 (101839079): transcription factor E2F6 isoform X1 [K09390]
* Foxk2 (101835674): forkhead box protein K2 isoform X1 [K09404]
* Foxk1 (101841742): forkhead box protein K1 [K09404]
* Ogt (101838429): UDP-N-acetylglucosamine--peptide N-acetylglucosaminyltransferase 110 kDa subunit isoform X1 [K09667; EC 2.4.1.255]
* 101843738: UDP-N-acetylglucosamine--peptide N-acetylglucosaminyltransferase 110 kDa subunit [K09667; EC 2.4.1.255]
* Kdm2b (101839594): lysine-specific demethylase 2B isoform X1 [K10276; EC 1.14.11.27]
* Kdm2a (101839946): lysine-specific demethylase 2A [K10276; EC 1.14.11.27]
* Rnf2 (101823467): E3 ubiquitin-protein ligase RING2 isoform X1 [K10695; EC 2.3.2.27]
* Ring1 (101836418): LOW QUALITY PROTEIN: E3 ubiquitin-protein ligase RING1 [K10695; EC 2.3.2.27]
* Rbbp4 (101822682): histone-binding protein RBBP4 [K10752]
* 101836521: histone-binding protein RBBP4 [K10752]
* Ezh2 (101824592): histone-lysine N-methyltransferase EZH2 isoform X7 [K11430; EC 2.1.1.356]
* Cbx4 (101823896): E3 SUMO-protein ligase CBX4 [K11452; EC 2.3.2.-]
* Cbx6 (101832251): chromobox protein 6 [K11453]
* Cbx7 (101832955): chromobox protein 7 [K11454]
* Cbx8 (101824156): chromobox protein 8 [K11455]
* Phc1 (101843279): polyhomeotic-like protein 1 [K11456]
* Phc2 (101828482): polyhomeotic-like protein 2 [K11457]
* Phc3 (101824071): polyhomeotic-like protein 3 [K11458]
* Bmi1 (101840850): polycomb group RING finger protein 4 [K11459]
* 101834945: polycomb group RING finger protein 2 [K11460]
* Pcgf2 (121141484): polycomb group RING finger protein 2 [K11460]
* Scmh1 (101841658): polycomb protein SCMH1 [K11461]
* Eed (101839032): polycomb protein EED [K11462]
* Suz12 (101826279): polycomb protein SUZ12 [K11463]
* Scml2 (101841272): sex comb on midleg-like protein 2 [K11465]
* Phf1 (101836938): LOW QUALITY PROTEIN: PHD finger protein 1 [K11467]
* Yaf2 (101822726): YY1-associated factor 2 [K11468]
* Rybp (101823191): RING1 and YY1-binding protein [K11469]
* Pcgf6 (101829837): polycomb group RING finger protein 6 [K11470]
* 121139770: polycomb group RING finger protein 6 [K11470]
* Asxl2 (101824104): additional sex combs-like protein [K11471]
* Asxl3 (101829044): additional sex combs-like protein [K11471]
* Asxl1 (101837754): additional sex combs-like protein [K11471]
* Jarid2 (101841318): protein Jumonji [K11478]
* Aurkb (101843196): aurora kinase B isoform X1 [K11479; EC 2.7.11.1]
* Mtf2 (101826723): metal-response element-binding transcription factor 2 isoform X1 [K11485]
* Phf19 (101824728): PHD finger protein 19 isoform X1 [K11486]
* Pcgf1 (101834746): polycomb group RING finger protein 1 [K11487]
* Pcgf3 (101829094): polycomb group RING finger protein 3 [K11488]
* Pcgf5 (101840966): polycomb group RING finger protein 5 [K11489]
* Cbx3 (101831903): chromobox protein homolog 3 isoform X1 [K11586]
* 121133159: chromobox protein homolog 3-like [K11586]
* 121143753: chromobox protein homolog 3-like [K11586]
* Rbbp7 (101826886): histone-binding protein RBBP7 [K11659]
* Dcaf7 (101824073): DDB1- and CUL4-associated factor 7 [K11805]
* Usp7 (101830474): ubiquitin carboxyl-terminal hydrolase 7 isoform X1 [K11838; EC 3.4.19.12]
* Usp45 (101828077): ubiquitin carboxyl-terminal hydrolase 45 isoform X1 [K11844; EC 3.4.19.12]
* Usp16 (101839295): ubiquitin carboxyl-terminal hydrolase 16 isoform X1 [K11844; EC 3.4.19.12]
* Tex10 (101837266): testis-expressed protein 10 [K14827]
* Wdr5b (101826519): COMPASS component SWD3 [K14963]
* Wdr5 (101829846): COMPASS component SWD3 [K14963]
* Hcfc1 (101830931): host cell factor 1 [K14966]
* Ezh1 (101829787): histone-lysine N-methyltransferase EZH1 isoform X1 [K17451; EC 2.1.1.356]
* Aebp2 (101830333): LOW QUALITY PROTEIN: zinc finger protein AEBP2 [K17452]
* Auts2 (101842010): autism susceptibility gene 2 protein [K23214]
* Bcor (101831251): bcl-6 corepressor [K23215]
* Mbd5 (101838041): methyl-CpG-binding domain protein 5 [K23219]
* Mga (101833973): MAX gene-associated protein [K23399]
* Bcorl1 (101840385): BCL-6 corepressor-like protein 1 [K26199]
* Fbrs (101840697): fibrosin-1 [K26253]
* Fbrsl1 (101843177): fibrosin-1-like protein [K26254]
* CUNH17orf96 (101837707): elongin BC and Polycomb repressive complex 2-associated protein [K26259]
* Epop (121141483): elongin BC and Polycomb repressive complex 2-associated protein [K26259]
* Lcor (101825962): ligand-dependent corepressor [K26260]
* Sfmbt1 (101826054): scm-like with four MBT domains protein [K26269]
* Sfmbt2 (101836022): scm-like with four MBT domains protein [K26269]
* Mbd6 (101835610): methyl-CpG-binding domain protein 6 [K26585]

This pathway is Polycomb repressive complex - Mesocricetus auratus (golden hamster).
KEGG pathway maua03083
Class: Genetic Information Processing > Chromosome
